MapMan bin: RNA biosynthesis > transcriptional regulation > transcription factor (EIL)
Species: Physcomitrium patens
Database: MapMan bin assignment (MapMan store resource 542)
Identifier: 15.5.11
Parent bin: RNA biosynthesis > transcriptional regulation

Genes assigned to this bin (2):
- pp3c7_9970v3.1
- pp3c11_15260v3.1
